# Cxcl9
Organism: Mus musculus (translated from human by orthology)
Evidence: text mining, prediction, high-throughput screens or automatic expansion of pathway diagrams; not curated as such by hand
Identifier: P18340
Protein name: C-X-C motif chemokine 9

Text-mined or predicted regulation:
- Cebpb (CCAAT/enhancer-binding protein beta) induces transcription of Cxcl9 [ExTRI; PMID 22586042]
- Transcription factors without a cited paper, each regulates transcription of Cxcl9: Cebpa [RegNetwork, TRED, DoRothEA confidence D]; Ctcf, Gata2, Gata3 [PAZAR, DoRothEA confidence D]